# Protein biosynthesis > organelle machinery > translation initiation > initiation factor (IF-3)

Organism: Secale cereale
Source: MapMan bin assignment (PLAZA 5.0)

Genes assigned to this bin (3):
- GWHGASIY023972
- GWHGASIY029252
- GWHGASIY033786

Identifier: 17.7.3.4
Parent bin: Protein biosynthesis > organelle machinery > translation initiation
